# Integrated stress response (ISR) signaling pathway - Fibrobacter succinogenes
KEGG pathway fsc04156
Organism: Fibrobacter succinogenes (Prokaryotes > Bacteria > Fibrobacterota > Fibrobacter)
Projected from a reference pathway through KEGG orthologs, so not all of it need apply to this organism.
Only part of this genome's gene assignments is listed here.
Class: Cellular Processes > Cell growth and death

## Genes
  dnaK (FSU_0185): chaperone protein DnaK [K04043]
  FSU_2334: putative chaperone protein DnaK [K04043]
  groEL (FSU_0456): chaperonin, 60 kDa [K04077; EC 5.6.1.7]
  htpG (FSU_0677): molecular chaperone HtpG [K04079]
